Organism: Miscanthus sinensis
Source: MapMan bin assignment (PLAZA 5.0)

Genes assigned to this bin (1):
- Misin08G240100

MapMan bin: RNA processing > organelle machinery > pre-mRNA splicing > mitochondrial RNA splicing > group-II intron splicing > trans-splicing factor (OTP43)
Identifier: 16.11.4.2.1.6
Parent bin: RNA processing > organelle machinery > pre-mRNA splicing > mitochondrial RNA splicing > group-II intron splicing
